AMP biosynthesis via de novo pathway in Legionella antarctica

Class: Purine metabolism. Proteins placed by automatic annotation (unreviewed entries).

Sub-pathway: AMP from IMP
Step 1 of 2: adenylosuccinate synthase (EC 6.3.4.4). Genes: purA (TUM19329_05280, A0A6F8T1W7)
  IMP + L-aspartate + GTP = N(6)-(1,2-dicarboxyethyl)-AMP + GDP + phosphate + 2 H(+) [RHEA:15753]
Step 2 of 2: adenylosuccinate lyase (EC 4.3.2.2). Genes: purB (TUM19329_13630, A0A6F8T4Q3)
  N(6)-(1,2-dicarboxyethyl)-AMP = fumarate + AMP [RHEA:16853]
  (2S)-2-[5-amino-1-(5-phospho-beta-D-ribosyl)imidazole-4-carboxamido]succinate = 5-amino-1-(5-phospho-beta-D-ribosyl)imidazole-4-carboxamide + fumarate [RHEA:23920]
